Organism: Sus scrofa

Ligands in cell-cell communication lists:
BTC: listed by ConnectomeDB2025; inferred from the human pair; PMID 11254912
DCN (Decorin): listed by ConnectomeDB2025; inferred from the human pair; PMID 10942781
EGF (Pro-epidermal growth factor): listed by ConnectomeDB2025; inferred from the human pair; PMID 9305636
EREG: listed by ConnectomeDB2025; inferred from the human pair; PMID 9419975
HBEGF (Proheparin-binding EGF-like growth factor): listed by ConnectomeDB2025; inferred from the human pair; PMID 9135143
NRG1: listed by ConnectomeDB2025; inferred from the human pair; PMID 10348342, 10537356, 10995872, 22891299, 8062828, 9565587
NRG2: listed by ConnectomeDB2025; inferred from the human pair; PMID 9168114, 9168115
NRG3: listed by ConnectomeDB2025; inferred from the human pair; PMID 9275162, 9772300
NRG4: listed by ConnectomeDB2025; inferred from the human pair; PMID 10348342
S100A4: listed by ConnectomeDB2025; inferred from the human pair; PMID 30083275
TGFA (Protransforming growth factor alpha): listed by ConnectomeDB2025; inferred from the human pair; PMID 10918572

Receptor: ERBB4